Organism: Mus musculus
Source: Rat Genome Database disease ontology annotations
Evidence codes: ISO sequence orthology

Genes annotated directly (1):
- Emc1 (ER membrane protein complex subunit 1): ISO from OMIM; ISO from ClinVar PMID:25741868

Disease: cerebellar atrophy, visual impairment, and psychomotor retardation
A syndrome that is characterized by cerebellar atrophy, visual impairment and psychomotor retardation and that has material basis in homozygous mutation in the EMC1 gene on chromosome 1p36.
Identifier: DOID:0081276
Synonyms: CAVIPMR; EMC1-RELATED CONDITION; EMC1-RELATED DISORDER
Parent terms: is a autosomal recessive disease; is a syndrome; is a Vision Disorders; is a Psychomotor Disorders; is a primary cerebellar degeneration
